Photosynthesis > photophosphorylation > chlororespiration > NADH dehydrogenase-like (NDH) complex > membrane subcomplex M > component NdhF
Oryza sativa Japonica Group, MapMan bin assignment (MapMan store resource 541)

Identifier: 1.1.8.1.1.6
Parent bin: Photosynthesis > photophosphorylation > chlororespiration > NADH dehydrogenase-like (NDH) complex > membrane subcomplex M

Genes assigned to this bin (2):
- LOC_Os10g21418
- p0c328|nu5c_orysj
